Peptidoglycan biosynthesis in Salmonella enterica subsp. enterica serovar Typhimurium str. 14028S

Class: Cell wall biogenesis. Proteins placed by automatic annotation (unreviewed entries).

Member: D-alanine--D-alanine ligase (EC 6.3.2.4). Genes: ddl_2 (STM14_0156, A0A0F6AWS2), ddl_1 (STM14_0448, A0A0F6AXJ6)
  2 D-alanine + ATP = D-alanyl-D-alanine + ADP + phosphate + H(+) [RHEA:11224]
Member: UDP-N-acetylmuramate dehydrogenase (EC 1.3.1.98). Genes: murB (STM14_4973, A0A0F6B9X2)
  UDP-N-acetyl-alpha-D-muramate + NADP(+) = UDP-N-acetyl-3-O-(1-carboxyvinyl)-alpha-D-glucosamine + NADPH + H(+) [RHEA:12248]
Member: glutamate racemase (EC 5.1.1.3). Genes: murI (STM14_4966, A0A0F6B9X0)
  L-glutamate = D-glutamate [RHEA:12813]
Member: UDP-N-acetylmuramoyl-L-alanine--D-glutamate ligase (EC 6.3.2.9). Genes: murD (STM14_0152, A0A0F6AWR8)
  UDP-N-acetyl-alpha-D-muramoyl-L-alanine + D-glutamate + ATP = UDP-N-acetyl-alpha-D-muramoyl-L-alanyl-D-glutamate + ADP + phosphate + H(+) [RHEA:16429]
Member: UDP-N-acetylglucosamine 1-carboxyvinyltransferase (EC 2.5.1.7). Genes: murA (STM14_3994, A0A0F6B793)
  phosphoenolpyruvate + UDP-N-acetyl-alpha-D-glucosamine = UDP-N-acetyl-3-O-(1-carboxyvinyl)-alpha-D-glucosamine + phosphate [RHEA:18681]
Member: UDP-N-acetylmuramate--L-alanine ligase (EC 6.3.2.8). Genes: murC (STM14_0155, A0A0F6AWS1)
  UDP-N-acetyl-alpha-D-muramate + L-alanine + ATP = UDP-N-acetyl-alpha-D-muramoyl-L-alanine + ADP + phosphate + H(+) [RHEA:23372]
Member: UDP-N-acetylmuramoyl-L-alanyl-D-glutamate--2,6-diaminopimelate ligase (EC 6.3.2.13). Genes: murE (STM14_0149, A0A0F6AWR5)
  UDP-N-acetyl-alpha-D-muramoyl-L-alanyl-D-glutamate + meso-2,6-diaminopimelate + ATP = UDP-N-acetyl-alpha-D-muramoyl-L-alanyl-gamma-D-glutamyl-meso-2,6-diaminopimelate + ADP + phosphate + H(+) [RHEA:23676]
Member: peptidoglycan glycosyltransferase (EC 2.4.99.28). Genes: ftsW (STM14_0153, A0A0F6AWR9), mrcB (STM14_0226, A0A0F6AWZ0), mrdB (STM14_0747, A0A0F6AYD7), pbpC (STM14_3104, A0A0F6B4U4), mtgA (STM14_4014, A0A0F6B7B3), mrcA (STM14_4205, A0A0F6B7U7)
  [GlcNAc-(1->4)-Mur2Ac(oyl-L-Ala-gamma-D-Glu-L-Lys-D-Ala-D-Ala)](n)-di-trans,octa-cis-undecaprenyl diphosphate + beta-D-GlcNAc-(1->4)-Mur2Ac(oyl-L-Ala-gamma-D-Glu-L-Lys-D-Ala-D-Ala)-di-trans,octa-cis-undecaprenyl diphosphate = [GlcNAc-(1->4)-Mur2Ac(oyl-L-Ala-gamma-D-Glu-L-Lys-D-Ala-D-Ala)](n+1)-di-trans,octa-cis-undecaprenyl diphosphate + di-trans,octa-cis-undecaprenyl diphosphate + H(+) [RHEA:23708]
Member: UDP-N-acetylmuramoyl-tripeptide--D-alanyl-D-alanine ligase (EC 6.3.2.10). Genes: murF (STM14_0150, A0A0F6AWR6)
  D-alanyl-D-alanine + UDP-N-acetyl-alpha-D-muramoyl-L-alanyl-gamma-D-glutamyl-meso-2,6-diaminopimelate + ATP = UDP-N-acetyl-alpha-D-muramoyl-L-alanyl-gamma-D-glutamyl-meso-2,6-diaminopimeloyl-D-alanyl-D-alanine + ADP + phosphate + H(+) [RHEA:28374]
Member: phospho-N-acetylmuramoyl-pentapeptide-transferase (EC 2.7.8.13). Genes: mraY (STM14_0151, A0A0F6AWR7)
  UDP-N-acetyl-alpha-D-muramoyl-L-alanyl-gamma-D-glutamyl-meso-2,6-diaminopimeloyl-D-alanyl-D-alanine + di-trans,octa-cis-undecaprenyl phosphate = di-trans,octa-cis-undecaprenyl diphospho-N-acetyl-alpha-D-muramoyl-L-alanyl-D-glutamyl-meso-2,6-diaminopimeloyl-D-alanyl-D-alanine + UMP [RHEA:28386]
Member: undecaprenyldiphospho-muramoylpentapeptide beta-N-acetylglucosaminyltransferase (EC 2.4.1.227). Genes: murG (STM14_0154, A0A0F6AWS0)
  di-trans,octa-cis-undecaprenyl diphospho-N-acetyl-alpha-D-muramoyl-L-alanyl-D-glutamyl-meso-2,6-diaminopimeloyl-D-alanyl-D-alanine + UDP-N-acetyl-alpha-D-glucosamine = di-trans,octa-cis-undecaprenyl diphospho-[N-acetyl-alpha-D-glucosaminyl-(1->4)]-N-acetyl-alpha-D-muramoyl-L-alanyl-D-glutamyl-meso-2,6-diaminopimeloyl-D-alanyl-D-alanine + UDP + H(+) [RHEA:31227]
Other members. Genes: ftsI (STM14_0148, A0A0F6AWR4), yafK (STM14_0368, A0A0F6AXB9), dacA (STM14_0744, A0A0F6AYD4), mrdA (STM14_0748, A0A0F6AYD8), ybiS (STM14_977, A0A0F6AZ00), dacC (STM14_1013, A0A0F6AZ34), ycbB (STM14_1125, A0A0F6AZE5), mviN (STM14_1340, A0A0F6B004), ycfS (STM14_1389, A0A0F6B052), ynhG (STM14_1669, A0A0F6B0W9), ftsI (STM14_2218, A0A0F6B2E3), mrdA (STM14_2324, A0A0F6B2P2), erfK (STM14_2503, A0A0F6B359), dacD (STM14_2552, A0A0F6B3A8), STM14_3959 (A0A0F6B761)
